Pathway: Pentose and glucuronate interconversions - Acetobacterium woodii
KEGG pathway awo00040
Organism: Acetobacterium woodii (Prokaryotes > Bacteria > Clostridia > Acetobacterium)
Genes are placed on KEGG's reference pathway by orthology. The organism may not use every step.
Class: Metabolism > Carbohydrate metabolism

## Reactions
- UDP-glucose <=> UDP-glucuronate. UDP-glucose + H2O + 2 NAD+ <=> UDP-glucuronate + 2 NADH + 2 H+ (R00286, EC 1.1.1.22). Catalysed by UDPglucose 6-dehydrogenase: tuaD (Awo_c02250), rkpK (Awo_c13420), ugd (Awo_c20930).
- Xylitol <=> D-Xylulose. Xylitol + NAD+ <=> D-Xylulose + NADH + H+ (R01896, EC 1.1.1.14). Catalysed by L-iditol 2-dehydrogenase: gatD (Awo_c01070).
- D-Glucose 1-phosphate => UDP-glucose. UTP + D-Glucose 1-phosphate <=> Diphosphate + UDP-glucose (R00289, EC 2.7.7.9). Catalysed by UTP--glucose-1-phosphate uridylyltransferase: galU (Awo_c02260).
- 3-Dehydro-L-gulonate => 3-Dehydro-L-gulonate 6-phosphate. 3-Dehydro-L-gulonate + ATP <=> 3-Dehydro-L-gulonate 6-phosphate + ADP (R07127, EC 2.7.1.53). Catalysed by L-xylulokinase: lyxK (Awo_c17730).
- L-Xylulose <=> L-Xylulose 5-phosphate. ATP + L-Xylulose <=> ADP + L-Xylulose 5-phosphate (R01901, EC 2.7.1.53). Catalysed by L-xylulokinase: lyxK.
- D-Ribulose 5-phosphate <=> D-Xylulose 5-phosphate (R01529, EC 5.1.3.1). Catalysed by ribulose-phosphate 3-epimerase: rpe (Awo_c00080).
- D-Ribulose 1-phosphate <=> Glycerone phosphate + Glycolaldehyde (R12696, EC 4.1.2.17). Catalysed by L-fuculose-phosphate aldolase: fucA (Awo_c07840).
